3-deoxy-D-manno-octulosonate biosynthesis in Desulfuromonas soudanensis

Class: Carbohydrate biosynthesis. Proteins placed by automatic annotation (unreviewed entries).

Sub-pathway: 3-deoxy-D-manno-octulosonate from D-ribulose 5-phosphate
Step 2 of 3: 3-deoxy-8-phosphooctulonate synthase (EC 2.5.1.55). Genes: kdsA (DSOUD_1295, A0A0M4D1P6)
  D-arabinose 5-phosphate + phosphoenolpyruvate + H2O = 3-deoxy-alpha-D-manno-2-octulosonate-8-phosphate + phosphate [RHEA:14053]
